EMBL GEMs Nocardia puris NBRC 108233: Phosphate and sulfur
Organism: Nocardia puris NBRC 108233
8 reactions and 2 genes.
The model file names no subsystems; reactions are grouped by the subsystem or pathway that their identifiers have in BiGG, VMH, KEGG or MetaCyc, so a group may be only a fragment of its pathway.

1. FMN dependent monooxygenase  ethanesulfonate
   O2 + Ethanesulfonate + Flavin mononucleotide reduced => Acetaldehyde + FMN + H+ + H2O + Sulfite  (cytosol)
   Genes: WP_067501516.1

2. Sulfite reductase  NADPH2, EC 1.8.1.2
   4 H+ + 3 NADPH + Sulfite => 3 H2O + Hydrogen sulfide + 3 NADP+  (cytosol)
   Genes: WP_067508578.1

3. FmnRD dependent monooxygenase  methanesulfonate
   Methanesulfonate + O2 + Flavin mononucleotide reduced => Formaldehyde + FMN + H+ + H2O + Sulfite  (cytosol)
   Genes: WP_067501516.1

4. FMN dependent monooxygenase  butanesulfonate
   O2 + Butanesulfonate + Flavin mononucleotide reduced => Butanal + FMN + H+ + H2O + Sulfite  (cytosol)
   Genes: WP_067501516.1

5. FMN dependent monooxygenase  hexanesulfonate
   O2 + Flavin mononucleotide reduced + Hexanesulfonate => FMN + H+ + H2O + Sulfite + Hexanal  (cytosol)
   Genes: WP_067501516.1

6. FMN dependent monooxygenase  taurine
   O2 + Taurine + Flavin mononucleotide reduced => FMN + H+ + H2O + Sulfite + Aminoacetaldehyde  (cytosol)
   Genes: WP_067501516.1

7. FMN dependent monooxygenase  sulfoacetate
   O2 + Flavin mononucleotide reduced + Sulfoacetate => FMN + Glyoxylate + H+ + H2O + Sulfite  (cytosol)
   Genes: WP_067501516.1

8. FMN dependent monooxygenase  isethionate
   O2 + Flavin mononucleotide reduced + Isethionate => FMN + Glycolaldehyde + H+ + H2O + Sulfite  (cytosol)
   Genes: WP_067501516.1